Organism: Candidatus Ochrobactrum gambitense, genome GCA_023650615.1 (Alphaproteobacteria); 15 of 15 orthologous groups of one pathway present.

- NuoB, NADH:ubiquinone oxidoreductase 20 kD subunit (chain B) or related Fe-S oxidoreductase (COG0377; EC 7.1.1.2): NBV76_04990 (URQ76119.1, 193 aa)
  a ubiquinone + NADH + 5 H(+)(in) = a ubiquinol + NAD(+) + 4 H(+)(out)
- NuoD, NADH:ubiquinone oxidoreductase 49 kD subunit (chain D) (COG0649; EC 7.1.1.2): NBV76_04980 (URQ76117.1, 396 aa)
  a ubiquinone + NADH + 5 H(+)(in) = a ubiquinol + NAD(+) + 4 H(+)(out)
- NuoK, NADH:ubiquinone oxidoreductase subunit 11 or 4L (chain K) (COG0713; EC 7.1.1.2): NBV76_04945 (URQ76110.1, 102 aa)
  a ubiquinone + NADH + 5 H(+)(in) = a ubiquinol + NAD(+) + 4 H(+)(out)
- NuoA, NADH:ubiquinone oxidoreductase subunit 3 (chain A) (COG0838; EC 7.1.1.2): NBV76_04995 (URQ76120.1, 121 aa)
  a ubiquinone + NADH + 5 H(+)(in) = a ubiquinol + NAD(+) + 4 H(+)(out)
- NuoJ, NADH:ubiquinone oxidoreductase subunit 6 (chain J) (COG0839; EC 7.1.1.2): NBV76_04950 (URQ76111.1, 205 aa)
  a ubiquinone + NADH + 5 H(+)(in) = a ubiquinol + NAD(+) + 4 H(+)(out)
- NuoC, NADH:ubiquinone oxidoreductase 27 kD subunit (chain C) (COG0852; EC 7.1.1.2): NBV76_04985 (URQ76118.1, 202 aa)
  a ubiquinone + NADH + 5 H(+)(in) = a ubiquinol + NAD(+) + 4 H(+)(out)
- NuoH, NADH:ubiquinone oxidoreductase subunit 1 (chain H) (COG1005; EC 7.1.1.2): NBV76_04960 (URQ76113.1, 347 aa)
  a ubiquinone + NADH + 5 H(+)(in) = a ubiquinol + NAD(+) + 4 H(+)(out)
- NuoN, NADH:ubiquinone oxidoreductase subunit 2 (chain N) (COG1007; EC 7.1.1.2): NBV76_04930 (URQ76107.1, 478 aa)
  a ubiquinone + NADH + 5 H(+)(in) = a ubiquinol + NAD(+) + 4 H(+)(out)
- NuoM, NADH:ubiquinone oxidoreductase subunit 4 (chain M) (COG1008; EC 7.1.1.2): NBV76_04935 (URQ76108.1, 502 aa)
  a ubiquinone + NADH + 5 H(+)(in) = a ubiquinol + NAD(+) + 4 H(+)(out)
- NuoL, Membrane H+-translocase/NADH:ubiquinone oxidoreductase subunit 5 (chain L)/Multisubunit Na+/H+ antiporter, MnhA subunit (COG1009; EC 7.1.1.2): NBV76_04940 (URQ76109.1, 663 aa)
  a ubiquinone + NADH + 5 H(+)(in) = a ubiquinol + NAD(+) + 4 H(+)(out)
- NuoG, NADH dehydrogenase/NADH:ubiquinone oxidoreductase 75 kD subunit (chain G) (COG1034; EC 7.1.1.2): NBV76_04965 (URQ76114.1, 694 aa)
  a ubiquinone + NADH + 5 H(+)(in) = a ubiquinol + NAD(+) + 4 H(+)(out)
- NuoI, Formate hydrogenlyase subunit 6/NADH:ubiquinone oxidoreductase 23 kD subunit (chain I) (COG1143; EC 7.1.1.2): NBV76_04955 (URQ76112.1, 163 aa)
  a ubiquinone + NADH + 5 H(+)(in) = a ubiquinol + NAD(+) + 4 H(+)(out)
- NuoF, NADH:ubiquinone oxidoreductase, NADH-binding 51 kD subunit (chain F) (COG1894; EC 7.1.1.2): NBV76_04970 (URQ76115.1, 435 aa)
  a ubiquinone + NADH + 5 H(+)(in) = a ubiquinol + NAD(+) + 4 H(+)(out)
- NuoE, NADH:ubiquinone oxidoreductase 24 kD subunit (chain E) (COG1905; EC 7.1.1.2): NBV76_04975 (URQ76116.1, 385 aa)
  a ubiquinone + NADH + 5 H(+)(in) = a ubiquinol + NAD(+) + 4 H(+)(out)
- NDUFA12, NADH:ubiquinone oxidoreductase NDUFA12 subunit (Leigh syndrome) (COG3761): NBV76_03315 (URQ75825.1, 136 aa)

Pathway or system: NADH dehydrogenase.
